thiamine diphosphate biosynthesis IV (eukaryotes)

Organism: Citrus sinensis
Source: SweetorangeCyc enzyme list, placed on PMN pathways by enzyme name (computationally predicted pathway/genome database)

Reaction steps:
1. 4-methyl-5-(2-phosphooxyethyl)thiazole + 4-amino-2-methyl-5-(diphosphooxymethyl)pyrimidine + H+ => thiamine phosphate + diphosphate (EC 2.5.1.3; THI-P-SYN-RXN)
   enzyme: thiamine phosphate synthase, encoded by ORANGE1.1G010260M.G, ORANGE1.1G025199M.G
2. thiamine phosphate + H2O => thiamine + phosphate (EC 3.1.3.100; RXNQT-4191)
   no enzyme is linked to this step in the database
3. thiamine + ATP => H+ + thiamine diphosphate + AMP (EC 2.7.6.2; THIAMIN-PYROPHOSPHOKINASE-RXN)
   enzyme: thiamine pyrophosphokinase, encoded by ORANGE1.1G047888M.G, ORANGE1.1G016606M.G, ORANGE1.1G016627M.G

Genes (5): ORANGE1.1G010260M.G, ORANGE1.1G025199M.G, ORANGE1.1G047888M.G, ORANGE1.1G016606M.G, ORANGE1.1G016627M.G

Identifier: PWY-6908
Synonyms: thiamin diphosphate biosynthesis IV (eukaryotes); vitamin B1 biosynthesis IV (eukaryotes); thiamine diphosphate biosynthesis (plants)
Pathway class: Thiamine Diphosphate Biosynthesis
Part of: superpathway of thiamine diphosphate biosynthesis III (eukaryotes)
Linked pathways: 4-amino-2-methyl-5-(diphosphooxymethyl)pyrimidine -> 4-amino-2-methyl-5-diphosphomethylpyrimidine biosynthesis II; 4-methyl-5-(2-phosphooxyethyl)thiazole -> thiazole biosynthesis III
Evidence in the reference record: computational

Summary (from the reference record of this pathway):
General Background Thiamine diphosphate, also known as vitamin B1, is known to play a fundamental role in energy metabolism. It is an essential cofactor for a variety of enzymes such as transketolase, pyruvate dehydrogenase, pyruvate decarboxylase, and α-ketoglutarate dehydrogenase [PMID 15326535]. Its discovery followed from the original early research on the anti-beriberi factor found in rice bran. Beriberi, a neurological disease, was particularly prevalent in Asia, where the refining of rice resulted in the removal of the thiamine-containing husk. Thiamine is synthesized de novo by microorganisms, plants and some lower eukaryotes (e.g. Plasmodium), but not by higher eukaryotes, which must obtain it through their diet. About This Pathway Thiamine biosynthesis is composed of the separate formation of the pyrimidine and thiazole moieties, which are subsequently coupled to form thiamine phosphate (see thiamine diphosphate biosynthesis II (Bacillus)). This pathway describes the last part of the thiamine biosynthesis pathway in Staphylococcus aureus - the coupling of the two moieties of thiamine, the thiazole and the pyrimidine, forming thiamine phosphate, and its phosphorylation to the biologically active form, thiamine diphosphate. While most bacteria achieve this phosphorylation in a single step, catalyzed by thiamine monophosphate kinase (thiL) (see thiamine diphosphate biosynthesis II (Bacillus)), eukaryotes lack that enzyme and instead utilize a pathway where thiamine phosphate is first dephosphorylated to thiamine, which is then diphosphorylated to thiamine diphosphate (see superpathway of thiamine diphosphate biosynthesis III (eukaryotes)) [PMID 19888457]. The first step in this pathway is catalyzed in Arabidopsis by the TH1 gene product, a multifunctional, chloroplast-localized protein capable of catalyzing several sequential steps in thiamine (vitamin B1) biosynthesis [PMID 17174261, 16666289]. The next step, Thiamine phosphate phosphatase, has been detected in partially purified Arabidopsis extracts, and was associated with a low molecular weight (~10 kD) protein [PMID 16666289]. However, the exact identity of this enzyme is still not known. The last step in the pathway is catalyzed in Arabidopsis by two similar cytosolic proteins, TPK1 and TPK2 [PMID 17611796]. The subcellular compartmentalization of thiamine biosynthesis is a subject of on-going investigation. While the Arabidopsis proteins TH1, ThiC, and TH1, which catalyze the early parts of the pathway, all localize to the chloroplasts [PMID 18048325, 18332905, 17174261, 11575719], the downstream TPK1 and TPK2 enzymes are both cytosolic in Arabidopsis [PMID 17611796], suggesting that intermediates in the vitamin B1 biosynthesis pathway may need to be transported out of organelles for TPP synthesis to be completed.
